One subsystem of EMBL GEMs Paracoccus chinensis CGMCC 1 7655, a genome-scale metabolic model of Paracoccus chinensis CGMCC 1 7655: 3 reactions and 2 genes.
The model file names no subsystems; reactions are grouped by the subsystem or pathway that their identifiers have in BiGG, VMH, KEGG or MetaCyc, so a group may be only a fragment of its pathway.

1. Ribitol transport in via proton symporter
   H+ [extracellular space] + Ribitol [extracellular space] -> H+ [cytosol] + Ribitol [cytosol]

2. Ribitol dehydrogenase, EC 1.1.1.56
   NAD+ + Ribitol <-> H+ + NADH + D-Ribulose  (cytosol)
   Genes: WP_090756844.1

3. RBK Dr, EC 2.7.1.16, 2.7.1.47
   ATP + D-Ribulose -> ADP + H+ + D-Ribulose 5-phosphate  (cytosol)
   Genes: WP_090756843.1

Subsystem: Pentose and glucuronate interconversions